Path2Models BMID000000141554: Benzoxazinoid biosynthesis
Organism: Erwinia tasmaniensis Et1/99
1 reaction and 1 gene.
The model assigns no subsystems; reactions are grouped by the KEGG pathway of their KEGG reaction, so a group may be only a fragment of its pathway. Arrows are two-way because the pipeline did not curate directions.

reaction | equation | compartment | EC | gene rule | PMID
MNXR5141_i: (1S,2R)-1-C-(indol-3-yl)glycerol 3-phosphate D-glyceraldehyde-3-phosphate-lyase | indole + D-glyceraldehyde 3-phosphate <-> (1S,2R)-1-C-(indol-3-yl)glycerol 3-phosphate(2-) | intracellular | 4.1.2.8, 4.2.1.20 | ETA_15990 | -